# Vesicle trafficking > Golgi-ER retrograde trafficking > Coat protein I (COPI) coatomer machinery > coat protein complex > cargo adaptor F-subcomplex > subunit beta

Organism: Musa acuminata
Source: MapMan bin assignment (PLAZA 5.0)

Genes assigned to this bin (3):
- Ma06_g05380
- Ma07_g15810
- Ma10_g23310

Identifier: 22.2.1.1.4.1
Parent bin: Vesicle trafficking > Golgi-ER retrograde trafficking > Coat protein I (COPI) coatomer machinery > coat protein complex > cargo adaptor F-subcomplex
